Pathway: Axon guidance - Moschus berezovskii (Chinese forest musk deer)
KEGG pathway mbez04360
Organism: Moschus berezovskii (Chinese forest musk deer) (Eukaryotes > Animals > Mammals > Artiodactyla)
Derived from the reference map by orthology, which does not show that the pathway is active here.
Class: Organismal Systems > Development and regeneration

Axon guidance represents a key stage in the formation of neuronal network. Axons are guided by a variety of guidance factors, such as netrins, ephrins, Slits, and semaphorins. These guidance cues are read by growth cone receptors, and signal transduction pathways downstream of these receptors converge onto the Rho GTPases to elicit changes in cytoskeletal organization that determine which way the growth cone will turn.

Interactions and regulation (reference wiring, genes placed by orthology)
  NTNG1 binds LRRC4C.
  NTN1 activates DCC and the complex of DCC + UNC5D group (UNC5D, UNC5B, UNC5A, UNC5C).
  DCC activates PLCG1/PLCG2.
  DCC activates PTK2 by phosphorylation.
  DCC binds NCK1.
  NCK1 binds PAK1 group (PAK1, PAK2, PAK3, PAK4, PAK5, PAK6).
  PTK2 activates FYN and SRC.
  SRC activates RAC1 group (RAC1, RAC2, RAC3, 129539810 [RAC1], 129554914 [RAC1]) and CDC42.
  CDC42 activates PAK1 group and ABLIM1/ABLIM3/ABLIM2.
  RAC1 group activates PAK1 group and ABLIM1/ABLIM3/ABLIM2.
  FYN activates RAC1 group and CDC42.
  FYN inhibits RHOA/129539448 [RHOA].
  RHOA/129539448 [RHOA] activates ROCK1/ROCK2.
  PLCG1/PLCG2 indirectly activates Calcium cation.
  Calcium cation activates PPP3CB group (PPP3CB, PPP3CC, PPP3CA, PPP3R1).
  PPP3CB group activates NFATC2/NFATC3/NFATC4 by dephosphorylation.
  NTNG2 binds LRRC4.
  RGMA activates NEO1.
  RGMA inhibits LRIG2.
  NEO1 activates PTK2.
  NEO1 binds ARHGEF12.
  PTK2 indirectly activates RHOA/129539448 [RHOA].
  ROCK1/ROCK2 activates MYL9/129549761 [MYL12]/129549763 [MYL12] by phosphorylation.
  LRIG2 binds NEO1.
  PTK2 activates DCC and UNC5D group by phosphorylation.
  UNC5D group binds PTPN11/129551400 [PTPN11].
  SRC activates DCC and UNC5D group by phosphorylation.
  EFNA4 group (EFNA4, EFNA3, EFNA1, EFNA5, EFNA2) activates RASA1, FYN and EPHA1 group (EPHA1, EPHA2, EPHA3, EPHA4, EPHA5, EPHA6, EPHA7, EPHA8).
  EPHA1 group activates ABL1, RASA1 and NGEF.
  NGEF activates RHOA/129539448 [RHOA].
  NGEF inhibits RAC1 group and CDC42.
  RASA1 inhibits HRAS/KRAS/NRAS.
  HRAS/KRAS/NRAS indirectly activates MAPK1/MAPK3.
  ABL1 activates ENAH.
  EFNB1/EFNB3/EFNB2 activates NCK2/129556622 [NCK2] and EPHB1 group (EPHB1, EPHB2, EPHB3, EPHB4, EPHB6).
  EFNB1/EFNB3/EFNB2 binds RGS3.
  RGS3 inhibits GNAI3/GNAI2/GNAI1.
  NCK2/129556622 [NCK2] activates PTK2.
  EPHB1 group activates ABL1, RASA1 and NGEF.
  CXCL12 activates CXCR4.
  CXCR4 activates GNAI3/GNAI2/GNAI1.
  SLIT1 activates ROBO2 and ROBO1.
  ROBO1 activates SRGAP1/SRGAP3/SRGAP2 and the complex of NCK2/129556622 [NCK2] + PAK1 group.
  The complex of NCK2/129556622 [NCK2] + PAK1 group activates RAC1 group.
  SRGAP1/SRGAP3/SRGAP2 inhibits CDC42.
  ROBO2 activates SRGAP1/SRGAP3/SRGAP2 and the complex of NCK2/129556622 [NCK2] + PAK1 group.
  SLIT2 activates ROBO2 and ROBO1.
  ROBO3 inhibits ROBO1.
  ABL1 activates ENAH, ROBO2 and ROBO1 by phosphorylation.
  PAK1 group binds NCK2/129556622 [NCK2].
  SEMA3F group (SEMA3F, SEMA3B, SEMA3G, SEMA3D, SEMA3A, SEMA3E, SEMA3C) activates NRP1.
  L1CAM activates NRP1.
  FES activates PLXNA3 group (PLXNA3, PLXNA1, PLXNA2, PLXNA4) and the complex of DPYSL2 + DPYSL5 by phosphorylation.
  PLXNA3 group activates RAC1 group.
  PLXNA3 group binds RND1 and NRP1.
  PAK1 group activates LIMK1/LIMK2 by phosphorylation.
  LIMK1/LIMK2 inhibits CFL1/CFL2 by phosphorylation.
  RND1 inhibits RHOA/129539448 [RHOA].
  FYN activates PLXNA3 group and CDK5 by phosphorylation.
  CDK5 activates DPYSL2 by phosphorylation.
  RHOD inhibits RND1.
  RHOD binds PLXNA3 group.
  DPYSL5 binds DPYSL2.
  GSK3B activates DPYSL2 by phosphorylation.
  SEMA4F group (SEMA4F, SEMA4C, SEMA4A, SEMA4B, SEMA4G, SEMA4D) activates PLXNB3/PLXNB2/PLXNB1.
  PLXNB3/PLXNB2/PLXNB1 inhibits RAC1 group and RRAS.
  PLXNB3/PLXNB2/PLXNB1 binds MET, RND1 and ARHGEF12.
  RRAS activates RHOA/129539448 [RHOA].
  RHOA/129539448 [RHOA] indirectly activates RAF1.
  ARHGEF12 activates RHOA/129539448 [RHOA].
  RND1 activates RHOA/129539448 [RHOA].
  SEMA7A activates PLXNC1 and ITGB1.
  ITGB1 indirectly activates PTK2.
  PTK2 indirectly activates MAPK1/MAPK3.
  SHH activates PTCH1 and BOC.
  PTCH1 activates SMO.
  SMO activates PRKCA.
  SMO indirectly activates Calcium cation.
  Calcium cation activates PRKCA.
  PRKCA activates ILK by phosphorylation.
  BOC activates SMO.
  SMO indirectly activates FYN/SRC by phosphorylation.
  WNT5B/WNT5A activates FZD3 and RYK.
  RYK indirectly activates Calcium cation.
  Calcium cation activates CAMK2B group (CAMK2B, CAMK2G, CAMK2A, CAMK2D).
  FZD3 indirectly activates Calcium cation.
  WNT4 activates FZD3.
  FZD3 indirectly activates PIK3CB group (PIK3CB, PIK3CD, PIK3R3, PIK3R1, PIK3R2).
  PIK3CB group indirectly activates PDPK1.
  PDPK1 indirectly activates the complex of PRKCZ + PARD6B/PARD6A/PARD6G + PARD3.
  The complex of PRKCZ + PARD6B/PARD6A/PARD6G + PARD3 inhibits GSK3B by phosphorylation.
  The complex of BMP7 + GDF7 activates the complex of BMPR1B + BMPR2.
  The complex of BMPR1B + BMPR2 activates LIMK1.
  LIMK1 inhibits CFL1/CFL2 by phosphorylation.
  TRPC1 group (TRPC1, TRPC3, TRPC4, TRPC5, TRPC6) activates BMPR2.
  PPP3CB group activates SSH2/SSH1/SSH3.
  SSH2/SSH1/SSH3 activates CFL1/CFL2 by dephosphorylation.
  PARD3 binds the complex of PRKCZ + PARD6B/PARD6A/PARD6G.

Genes
  ROBO2 (129534787): roundabout homolog 2 isoform X5 [K06754]
  PLXNA3 (129534821): plexin-A3 isoform X1 [K06820]
  EFNB1 (129534907): ephrin-B1 [K05463]
  TRPC5 (129534929): short transient receptor potential channel 5 [K04968]
  L1CAM (129535000): neural cell adhesion molecule L1 [K06550]
  PLXNB3 (129535028): plexin-B3 isoform X1 [K06821]
  PARD6B (129535038): partitioning defective 6 homolog beta [K06093]
  NFATC2 (129535111): nuclear factor of activated T-cells, cytoplasmic 2 isoform X1 [K17332]
  PAK3 (129535252): serine/threonine-protein kinase PAK 3 isoform X1 [K05733; EC 2.7.11.1]
  PLXNB2 (129536211): plexin-B2 isoform X1 [K06821]
  SEMA5B (129536329): semaphorin-5B [K06841]
  NTN4 (129536385): netrin-4 isoform X1 [K06845]
  PLXNC1 (129536509): plexin-C1 isoform X1 [K06572]
  WNT5B (129536617): protein Wnt-5b [K00444]
  SRGAP1 (129536620): SLIT-ROBO Rho GTPase-activating protein 1 isoform X1 [K07526]
  RAC2 (129536787): ras-related C3 botulinum toxin substrate 2 [K07860]
  RND1 (129536985): rho-related GTP-binding protein Rho6 isoform X1 [K07531]
  EFNB3 (129537126): ephrin-B3 [K05463]
  KRAS (129537164): GTPase KRas isoform X1 [K07827]
  EPHA6 (129537771): ephrin type-A receptor 6 [K05107; EC 2.7.10.1]
  EPHA8 (129537822): ephrin type-A receptor 8 [K05109; EC 2.7.10.1]
  EPHA2 (129537851): ephrin type-A receptor 2 [K05103; EC 2.7.10.1]
  EPHA4 (129537855): ephrin type-A receptor 4 isoform X1 [K05105; EC 2.7.10.1]
  WNT4 (129537869): protein Wnt-4 [K00408]
  BMPR2 (129537933): bone morphogenetic protein receptor type-2 [K04671; EC 2.7.11.30]
  EPHB2 (129538191): ephrin type-B receptor 2 [K05111; EC 2.7.10.1]
  CXCR4 (129538394): C-X-C chemokine receptor type 4 [K04189]
  DPYSL5 (129539002): dihydropyrimidinase-related protein 5 [K07529]
  NCK2 (129539039): cytoplasmic protein NCK2 [K19862]
  PPP3R1 (129539040): calcineurin subunit B type 1 [K06268]
  129539448: transforming protein RhoA-like [K04513]
  SEMA4F (129539483): semaphorin-4F isoform X1 [K06521]
  SEMA4C (129539549): semaphorin-4C [K06521]
  GDF7 (129539566): growth/differentiation factor 7 [K20013]
  ROCK2 (129539650): rho-associated protein kinase 2 isoform X1 [K17388; EC 2.7.11.39]
  NTNG2 (129539784): netrin-G2 isoform X1 [K16359]
  129539810: ras-related C3 botulinum toxin substrate 1-like [K04392]
  ABL1 (129539895): tyrosine-protein kinase ABL1 isoform X1 [K06619; EC 2.7.10.2]
  EFNA4 (129540424): ephrin-A4 [K05462]
  LRIG2 (129540503): leucine-rich repeats and immunoglobulin-like domains protein 2 isoform X1 [K24609]
  NTNG1 (129540593): netrin-G1 isoform X1 [K07522]
  PIK3R3 (129540801): phosphatidylinositol 3-kinase regulatory subunit gamma isoform X1 [K02649]
  EFNA3 (129540960): ephrin-A3 [K05462]
  SSH2 (129541017): protein phosphatase Slingshot homolog 2 isoform X1 [K05766; EC 3.1.3.16, 3.1.3.48]
  EFNA1 (129541056): ephrin-A1 [K05462]
  NGEF (129541426): ephexin-1 [K07525]
  SEMA4A (129541664): semaphorin-4A [K06521]
  GNAI3 (129541702): guanine nucleotide-binding protein G(i) subunit alpha-3 [K04630]
  SEMA6C (129541800): semaphorin-6C isoform X1 [K06842]
  NRAS (129541808): GTPase NRas [K07828]
  PTPN11 (129542192): tyrosine-protein phosphatase non-receptor type 11 isoform X1 [K07293; EC 3.1.3.48]
  SSH1 (129542234): protein phosphatase Slingshot homolog 1 [K05766; EC 3.1.3.16, 3.1.3.48]
  MAPK1 (129542485): mitogen-activated protein kinase 1 [K04371; EC 2.7.11.24]
  PAK2 (129542500): serine/threonine-protein kinase PAK 2 [K04410; EC 2.7.11.1]
  TRPC3 (129542690): short transient receptor potential channel 3 isoform X1 [K04966]
  LIMK2 (129542806): LIM domain kinase 2 isoform X1 [K05744; EC 2.7.11.1]
  NTN1 (129543696): netrin-1 [K06843]
  CDC42 (129544365): cell division control protein 42 homolog [K04393]
  RAC3 (129544591): ras-related C3 botulinum toxin substrate 3 [K07861]
  PRKCA (129544793): protein kinase C alpha type isoform X1 [K02677; EC 2.7.11.13]
  EPHB3 (129545105): ephrin type-B receptor 3 [K05112; EC 2.7.10.1]
  NTN3 (129545279): netrin-3 [K06844]
  PDPK1 (129545284): 3-phosphoinositide-dependent protein kinase 1 isoform X1 [K06276; EC 2.7.11.1]
  ROBO1 (129545495): roundabout homolog 1 [K06753]
  MAPK3 (129545501): mitogen-activated protein kinase 3 [K04371; EC 2.7.11.24]
  LIMK1 (129545614): LIM domain kinase 1 isoform X1 [K05743; EC 2.7.11.1]
  EPHB4 (129545673): ephrin type-B receptor 4 [K05113; EC 2.7.10.1]
  RAC1 (129545763): ras-related C3 botulinum toxin substrate 1 isoform X1 [K04392]
  RRAS (129546539): ras-related protein R-Ras [K07829]
  PAK4 (129546841): serine/threonine-protein kinase PAK 4 [K05734; EC 2.7.11.1]
  TRPC1 (129546904): short transient receptor potential channel 1 isoform X1 [K04964]
  NFATC3 (129546977): nuclear factor of activated T-cells, cytoplasmic 3 isoform X1 [K17333]
  PARD6A (129547002): partitioning defective 6 homolog alpha isoform X1 [K06093]
  PIK3CB (129547146): phosphatidylinositol 4,5-bisphosphate 3-kinase catalytic subunit beta isoform isoform X1 [K00922; EC 2.7.1.153]
  PLCG2 (129547229): 1-phosphatidylinositol 4,5-bisphosphate phosphodiesterase gamma-2 [K05859; EC 3.1.4.11]
  NCK1 (129547331): cytoplasmic protein NCK1 isoform X1 [K07365]
  EPHB1 (129547544): ephrin type-B receptor 1 [K05110; EC 2.7.10.1]
  PLXNA1 (129547660): plexin-A1 isoform X1 [K06820]
  RYK (129547661): tyrosine-protein kinase RYK isoform X1 [K05128; EC 2.7.10.1]
  RAF1 (129547721): RAF proto-oncogene serine/threonine-protein kinase isoform X1 [K04366; EC 2.7.11.1]
  PLXNB1 (129547798): plexin-B1 isoform X1 [K06821]
  RHOA (129547838): transforming protein RhoA [K04513]
  SEMA3F (129547855): semaphorin-3F isoform X1 [K06840]
  GNAI2 (129547858): guanine nucleotide-binding protein G(i) subunit alpha-2 [K04630]
  SEMA3B (129547859): semaphorin-3B isoform X1 [K06840]
  SEMA3G (129547909): semaphorin-3G isoform X1 [K06840]
  WNT5A (129547940): protein Wnt-5a isoform X1 [K00444]
  SRGAP3 (129548048): SLIT-ROBO Rho GTPase-activating protein 3 [K07526]
  HRAS (129548597): GTPase HRas isoform X1 [K02833]
  SSH3 (129548705): protein phosphatase Slingshot homolog 3 isoform X1 [K05766; EC 3.1.3.16, 3.1.3.48]
  RHOD (129548709): rho-related GTP-binding protein RhoD [K07530]
  CFL1 (129548757): cofilin-1 [K05765]
  ROBO3 (129548965): roundabout homolog 3 [K06755]
  PAK1 (129549029): serine/threonine-protein kinase PAK 1 [K04409; EC 2.7.11.1]
  UNC5D (129549390): netrin receptor UNC5D [K07521]
  PARD6G (129549547): partitioning defective 6 homolog gamma [K06093]
  ROCK1 (129549745): rho-associated protein kinase 1 isoform X1 [K04514; EC 2.7.11.39]
  129549761: myosin regulatory light polypeptide 9 isoform X1 [K12757]
  129549763: myosin regulatory light chain 12B [K12757]
  DCC (129549859): netrin receptor DCC [K06765]
  RGMA (129550240): repulsive guidance molecule A [K23096]
  SEMA4B (129550294): semaphorin-4B [K06521]
  FES (129550307): tyrosine-protein kinase Fes/Fps isoform X1 [K07527; EC 2.7.10.2]
  SEMA7A (129550465): semaphorin-7A [K06529]
  CFL2 (129550510): cofilin-2 isoform X1 [K05765]
  PLXNA2 (129551227): plexin-A2 [K06820]
  129551400: tyrosine-protein phosphatase non-receptor type 11-like [K07293; EC 3.1.3.48]
  PRKCZ (129551440): protein kinase C zeta type isoform X1 [K18952; EC 2.7.11.13]
  PIK3CD (129551508): phosphatidylinositol 4,5-bisphosphate 3-kinase catalytic subunit delta isoform isoform X1 [K00922; EC 2.7.1.153]
  ENAH (129551641): protein enabled homolog isoform X1 [K05746]
  SRGAP2 (129551740): SLIT-ROBO Rho GTPase-activating protein 2 isoform X1 [K07526]
  SHH (129552183): sonic hedgehog protein [K11988]
  SEMA3D (129552330): semaphorin-3D [K06840]
  SEMA3A (129552331): semaphorin-3A [K06840]
  SEMA3E (129552332): semaphorin-3E [K06840]
  SEMA3C (129552337): semaphorin-3C [K06840]
  GNAI1 (129552346): guanine nucleotide-binding protein G(i) subunit alpha-1 [K04630]
  MET (129552423): hepatocyte growth factor receptor isoform X1 [K05099; EC 2.7.10.1]
  CAMK2B (129552563): calcium/calmodulin-dependent protein kinase type II subunit beta isoform X1 [K04515; EC 2.7.11.17]
  LRRC4 (129552620): leucine-rich repeat-containing protein 4 [K16351]
  SMO (129552633): smoothened homolog isoform X1 [K06226]
  PLXNA4 (129552657): plexin-A4 [K06820]
  EPHB6 (129552728): ephrin type-B receptor 6 isoform X1 [K05114; EC 2.7.10.1]
  EPHA1 (129552736): ephrin type-A receptor 1 [K05102; EC 2.7.10.1]
  CDK5 (129552787): cyclin-dependent kinase 5 isoform X1 [K02090; EC 2.7.11.22]
  SLIT3 (129553129): slit homolog 3 protein [K06850]
  PIK3R1 (129553207): phosphatidylinositol 3-kinase regulatory subunit alpha [K02649]
  SEMA5A (129553372): semaphorin-5A [K06841]
  TRPC6 (129554256): short transient receptor potential channel 6 isoform X1 [K04969]
  ARHGEF12 (129554443): rho guanine nucleotide exchange factor 12 isoform X1 [K07532]
  BOC (129554498): brother of CDO isoform X1 [K20020]
  ILK (129554581): integrin-linked protein kinase [K06272; EC 2.7.11.1]
  LRRC4C (129554764): leucine-rich repeat-containing protein 4C [K07523]
  129554914: ras-related C3 botulinum toxin substrate 1-like [K04392]
  ABLIM1 (129555327): actin-binding LIM protein 1 isoform X1 [K07520]
  SEMA4G (129555436): semaphorin-4G isoform X1 [K06521]
  SLIT1 (129555498): slit homolog 1 protein [K06838]
  CXCL12 (129555606): stromal cell-derived factor 1 isoform X1 [K10031]
  CAMK2G (129555700): calcium/calmodulin-dependent protein kinase type II subunit gamma isoform X1 [K04515; EC 2.7.11.17]
  PPP3CB (129555711): serine/threonine-protein phosphatase 2B catalytic subunit beta isoform isoform X1 [K04348; EC 3.1.3.16]
  UNC5B (129555743): netrin receptor UNC5B isoform X1 [K07521]
  PAK5 (129556249): serine/threonine-protein kinase PAK 5 [K05736; EC 2.7.11.1]
  TRPC4 (129556317): short transient receptor potential channel 4 isoform X1 [K04967]
  EFNB2 (129556495): ephrin-B2 [K05463]
  129556622: NCK adaptor protein 2 [K19862]
  PPP3CC (129556888): serine/threonine-protein phosphatase 2B catalytic subunit gamma isoform isoform X1 [K04348; EC 3.1.3.16]
  DPYSL2 (129556915): dihydropyrimidinase-related protein 2 isoform X1 [K07528]
  PTCH1 (129556988): protein patched homolog 1 isoform X1 [K06225]
  SEMA4D (129557018): semaphorin-4D isoform X1 [K06521]
  RGS3 (129557080): regulator of G-protein signalling 3 [K07524]
  PARD3 (129557434): partitioning defective 3 homolog isoform X1 [K04237]
  NRP1 (129557497): neuropilin-1 isoform X1 [K06724]
  FZD3 (129557498): frizzled-3 [K02329]
  ITGB1 (129557511): integrin beta-1 isoform X1 [K05719]
  RASA1 (129558112): ras GTPase-activating protein 1 [K04352]
  CAMK2A (129558512): calcium/calmodulin-dependent protein kinase type II subunit alpha [K04515; EC 2.7.11.17]
  UNC5A (129558669): netrin receptor UNC5A [K07521]
  EFNA5 (129558723): ephrin-A5 isoform X1 [K05462]
  EFNA2 (129559061): ephrin-A2 isoform X1 [K05462]
  PIK3R2 (129559156): phosphatidylinositol 3-kinase regulatory subunit beta [K02649]
  SEMA6B (129559385): semaphorin-6B [K06842]
  ABLIM3 (129559427): actin-binding LIM protein 3 isoform X1 [K07520]
  SEMA6A (129559549): semaphorin-6A isoform X1 [K06842]
  PTK2 (129559901): focal adhesion kinase 1 isoform X1 [K05725; EC 2.7.10.2]
  EPHA3 (129560844): ephrin type-A receptor 3 isoform X1 [K05104; EC 2.7.10.1]
  EPHA7 (129560937): ephrin type-A receptor 7 isoform X1 [K05108; EC 2.7.10.1]
  FYN (129561305): tyrosine-protein kinase Fyn isoform X1 [K05703; EC 2.7.10.2]
  BMPR1B (129561454): bone morphogenetic protein receptor type-1B isoform X1 [K13578; EC 2.7.11.30]
  SLIT2 (129561570): slit homolog 2 protein isoform X1 [K06839]
  BMP7 (129561674): bone morphogenetic protein 7 [K16621]
  GSK3B (129561928): glycogen synthase kinase-3 beta isoform X1 [K03083; EC 2.7.11.26]
  EPHA5 (129562016): ephrin type-A receptor 5 [K05106; EC 2.7.10.1]
  UNC5C (129562031): netrin receptor UNC5C [K07521]
  PPP3CA (129562133): protein phosphatase 3 catalytic subunit alpha isoform X1 [K04348; EC 3.1.3.16]
  CAMK2D (129562150): calcium/calmodulin-dependent protein kinase type II subunit delta isoform X1 [K04515; EC 2.7.11.17]
  ABLIM2 (129562197): actin-binding LIM protein 2 isoform X1 [K07520]
  SEMA6D (129562605): semaphorin-6D isoform X1 [K06842]
  PAK6 (129562886): serine/threonine-protein kinase PAK 6 [K05735; EC 2.7.11.1]
  NFATC4 (129562963): nuclear factor of activated T-cells, cytoplasmic 4 [K17334]
  MYL9 (129563114): myosin regulatory light polypeptide 9 [K12755]
  SRC (129563285): proto-oncogene tyrosine-protein kinase Src [K05704; EC 2.7.10.2]
  NEO1 (129563289): neogenin isoform X1 [K06766]
  PLCG1 (129563552): 1-phosphatidylinositol 4,5-bisphosphate phosphodiesterase gamma-1 isoform X1 [K01116; EC 3.1.4.11]

Compounds on the reference map, across all species
Calcium cation

Related pathways
  MAPK signaling pathway; Cytokine-cytokine receptor interaction; Wnt signaling pathway; Regulation of actin cytoskeleton
